Xylan Metabolism in Actinospica robiniae DSM 44927
Subsystem of EMBL GEMs Actinospica robiniae DSM 44927, a genome-scale metabolic model of Actinospica robiniae DSM 44927. It holds 6 reactions and 4 genes.
The model file names no subsystems; reactions are grouped by the subsystem or pathway that their identifiers have in BiGG, VMH, KEGG or MetaCyc, so a group may be only a fragment of its pathway.

- H2O + Xylan (4 backbone units, 1 glcur side chain) ⇌ D-Glucuronate + Xylotetraose in the cytosol. Alpha-glucuronidase, de-branching xylan, encoded by WP_034261503.1.
- 3 H2O + Xylotetraose ⇌ 4 D-Xylose in the cytosol. Exo-xylosidase, encoded by WP_051450812.1 or WP_051452214.1.
- 2 H2O + Xylotriose ⇌ 3 D-Xylose in the cytosol. Exo-xylosidase, encoded by WP_051450812.1 or WP_051452214.1.
- H2O + Xylobiose ⇌ 2 D-Xylose in the cytosol. Exo-xylosidase, encoded by WP_051450812.1 or WP_051452214.1.
- H2O + Xylan (12 backbone units, 3 glcur side chain) → Xylan (4 backbone units, 1 glcur side chain) + Xylan (8 backbone units, 2 glcur side chain) in the extracellular space. Xylanase (endo-acting) (extracellular), encoded by WP_084317020.1.
- H2O + Xylan (8 backbone units, 2 glcur side chain) → 2 Xylan (4 backbone units, 1 glcur side chain) in the extracellular space. Xylanase (endo-acting) (extracellular), encoded by WP_084317020.1.